Murein Recycling in Acinetobacter celticus ANC 4603
Subsystem of EMBL GEMs Acinetobacter celticus ANC 4603, a genome-scale metabolic model of Acinetobacter celticus ANC 4603. It holds 24 reactions and 17 genes.
The model file names no subsystems; reactions are grouped by the subsystem or pathway that their identifiers have in BiGG, VMH, KEGG or MetaCyc, so a group may be only a fragment of its pathway.

1. GlcNAc-anhMurNAc transport in via proton symport (periplasm) (AGMt2pp)
   N-Acetyl-D-glucosamine(anhydrous)N-Acetylmuramic acid [periplasm] + H+ [periplasm] => N-Acetyl-D-glucosamine(anhydrous)N-Acetylmuramic acid [cytosol] + H+ [cytosol]
   Genes: WP_068886282.1

2. N-Acetyl-D-glucosamine(anhydrous)N-Acetylmuramyl beta -1,4-N-acetylglucosaminidase (AGMH)
   N-Acetyl-D-glucosamine(anhydrous)N-Acetylmuramic acid + H2O => N-Acetyl-D-glucosamine + 1,6-anhydrous-N-Acetylmuramate  (cytosol)
   Genes: WP_068885466.1

3. N-acetylglucosamine kinase (ACGAMK), EC 2.7.1.59
   N-Acetyl-D-glucosamine + ATP => N-Acetyl-D-glucosamine 6-phosphate + ADP + H+  (cytosol)

4. 1,6-anhydrous-N-Acetylmuramate kinase (ANHMK)
   1,6-anhydrous-N-Acetylmuramate + ATP + H2O => N-acetylmuramate 6-phosphate + ADP + H+  (cytosol)
   Genes: WP_068886122.1

5. Murein D,D-endopeptidase (murein5px4p) (periplasm) (MDDEP3pp)
   H2O + Two disacharide linked murein units, pentapeptide crosslinked tetrapeptide (A2pm->D-ala) (middle of chain) => Two linked disacharide pentapeptide and tetrapeptide murein units (uncrosslinked, middle of chain)  (periplasm)
   Genes: WP_068889317.1

6. Murein D,D-endopeptidase (murein4px4px4p) (periplasm) (MDDEP4pp)
   H2O + Three disacharide linked murein units (tetrapeptide crosslinked tetrapeptide (A2pm->D-ala) & tetrapeptide corsslinked tetrapeptide (A2pm->D-ala)) (middle of chain) => Three disacharide linked murein units (tetrapeptide crosslinked tetrapeptide (A2pm->D-ala), one uncrosslinked tetrapaptide) (middle of chain)  (periplasm)
   Genes: WP_068889317.1

7. Murein lytic transglycosylase (murein4px4p4p) (periplasm) (MLTGY4pp)
   Three disacharide linked murein units (tetrapeptide crosslinked tetrapeptide (A2pm->D-ala), one uncrosslinked tetrapaptide) (middle of chain) => N-Acetyl-D-glucosamine(anhydrous)N-Acetylmuramyl-tetrapeptide + Two disacharide linked murein units, tetrapeptide corsslinked tetrapeptide (A2pm->D-ala) (middle of chain)  (periplasm)
   Genes: WP_068886401.1 or WP_068886404.1 or WP_068887391.1 or WP_068887592.1 or WP_078055455.1 or WP_078055459.1

8. GlcNAc-anhMurNAc tetrapeptide transport in via proton symport (periplasm) (AGM4Pt2pp)
   N-Acetyl-D-glucosamine(anhydrous)N-Acetylmuramyl-tetrapeptide [periplasm] + H+ [periplasm] => N-Acetyl-D-glucosamine(anhydrous)N-Acetylmuramyl-tetrapeptide [cytosol] + H+ [cytosol]
   Genes: WP_068886282.1

9. N-Acetyl-D-glucosamine(anhydrous)N-Acetylmuramyl-tetrapeptide amidase (AGM4PA)
   N-Acetyl-D-glucosamine(anhydrous)N-Acetylmuramyl-tetrapeptide + H2O => L-alanine-D-glutamate-meso-2,6-diaminoheptanedioate-D-alanine + N-Acetyl-D-glucosamine(anhydrous)N-Acetylmuramic acid  (cytosol)
   Genes: WP_068885914.1

10. UDP-N-acetylmuramate:L-alanyl-gamma-D-glutamyl-meso-diaminopimelate-D-alanine ligase (UM4PL)
   L-alanine-D-glutamate-meso-2,6-diaminoheptanedioate-D-alanine + ATP + UDP-N-acetylmuramate => ADP + H+ + Phosphate + UDP-N-acetylmuramoyl-L-alanyl-D-gamma-glutamyl-meso-2,6-diaminopimelate-D-alanine  (cytosol)
   Genes: WP_068886127.1

11. UDP-N-acetylmuramoyl-L-alanyl-D-gamma-glutamyl-meso-2,6-diaminopimelate-D-alanine L,D-carboxypeptidase (UM4PCP)
   H2O + UDP-N-acetylmuramoyl-L-alanyl-D-gamma-glutamyl-meso-2,6-diaminopimelate-D-alanine => D-Alanine + UDP-N-acetylmuramoyl-L-alanyl-D-gamma-glutamyl-meso-2,6-diaminopimelate  (cytosol)

12. N-Acetyl-D-glucosamine(anhydrous)N-Acetylmuramyl-tetrapeptide beta -1,4-N-acetylglucosaminidase (AGM4PH)
   N-Acetyl-D-glucosamine(anhydrous)N-Acetylmuramyl-tetrapeptide + H2O => N-Acetyl-D-glucosamine + 1,6-anhydrous-N-Acetylmuramyl-tetrapeptide  (cytosol)
   Genes: WP_068885466.1

13. Anhydrous-N-Acetylmuramyl-tetrapeptide amidase (AM4PA)
   1,6-anhydrous-N-Acetylmuramyl-tetrapeptide + H2O => L-alanine-D-glutamate-meso-2,6-diaminoheptanedioate-D-alanine + 1,6-anhydrous-N-Acetylmuramate  (cytosol)
   Genes: WP_068885914.1

14. Murein D,D-endopeptidase (murein4px4p) (periplasm) (MDDEP1pp)
   H2O + Two disacharide linked murein units, tetrapeptide corsslinked tetrapeptide (A2pm->D-ala) (middle of chain) => Two linked disacharide tetrapeptide murein units (uncrosslinked, middle of chain)  (periplasm)
   Genes: WP_068889317.1

15. Murein lytic transglycosylase (murein4p4p) (periplasm) (MLTGY1pp)
   Two linked disacharide tetrapeptide murein units (uncrosslinked, middle of chain) => 2 N-Acetyl-D-glucosamine(anhydrous)N-Acetylmuramyl-tetrapeptide  (periplasm)
   Genes: WP_068886401.1 or WP_068886404.1 or WP_068887391.1 or WP_068887592.1 or WP_078055455.1 or WP_078055459.1

16. Murein L,D-endopeptidase (murein3px3p) (periplasm) (MLDEP1pp)
   H2O + Two disacharide linked murein units, tripeptide crosslinked tripeptide (A2pm->A2pm) (middle of chain) => Two linked disacharide tripeptide murein units (uncrosslinked, middle of chain)  (periplasm)
   Genes: WP_068885863.1 or WP_068886818.1 or WP_068887365.1 or WP_078055410.1 or WP_078055413.1

17. Murein lytic transglycosylase (murein3p3p) (periplasm) (MLTGY3pp)
   Two linked disacharide tripeptide murein units (uncrosslinked, middle of chain) => 2 N-Acetyl-D-glucosamine(anhydrous)N-Acetylmuramyl-tripeptide  (periplasm)
   Genes: WP_068886401.1 or WP_068886404.1 or WP_068887391.1 or WP_068887592.1 or WP_078055455.1 or WP_078055459.1

18. GlcNAc-anhMurNAc tripeptide transport in via proton symport (periplasm) (AGM3Pt2pp)
   N-Acetyl-D-glucosamine(anhydrous)N-Acetylmuramyl-tripeptide [periplasm] + H+ [periplasm] => N-Acetyl-D-glucosamine(anhydrous)N-Acetylmuramyl-tripeptide [cytosol] + H+ [cytosol]
   Genes: WP_068886282.1

19. N-Acetyl-D-glucosamine(anhydrous)N-Acetylmuramyl-tripeptide amidase (AGM3PA)
   N-Acetyl-D-glucosamine(anhydrous)N-Acetylmuramyl-tripeptide + H2O => L-alanine-D-glutamate-meso-2,6-diaminoheptanedioate + N-Acetyl-D-glucosamine(anhydrous)N-Acetylmuramic acid  (cytosol)
   Genes: WP_068885914.1

20. UDP-N-acetylmuramate:L-alanyl-gamma-D-glutamyl-meso-diaminopimelate ligase (UM3PL)
   L-alanine-D-glutamate-meso-2,6-diaminoheptanedioate + ATP + UDP-N-acetylmuramate => ADP + H+ + Phosphate + UDP-N-acetylmuramoyl-L-alanyl-D-gamma-glutamyl-meso-2,6-diaminopimelate  (cytosol)
   Genes: WP_068886127.1

21. N-Acetyl-D-glucosamine(anhydrous)N-Acetylmuramyl-tripeptide beta -1,4-N-acetylglucosaminidase (AGM3PH)
   N-Acetyl-D-glucosamine(anhydrous)N-Acetylmuramyl-tripeptide + H2O => N-Acetyl-D-glucosamine + 1,6-anhydrous-N-Acetylmuramyl-tripeptide  (cytosol)
   Genes: WP_068885466.1

22. Anhydrous-N-Acetylmuramyl-tripeptide amidase (AM3PA)
   1,6-anhydrous-N-Acetylmuramyl-tripeptide + H2O => L-alanine-D-glutamate-meso-2,6-diaminoheptanedioate + 1,6-anhydrous-N-Acetylmuramate  (cytosol)
   Genes: WP_068885914.1

23. Murein L,D-endopeptidase (murein5px3p) (periplasm) (MLDEP2pp)
   H2O + Two disacharide linked murein units, pentapeptide corsslinked tripeptide (A2pm->A2pm) (middle of chain) => Two linked disacharide pentapeptide and tripeptide murein units (uncrosslinked, middle of chain)  (periplasm)
   Genes: WP_068885863.1 or WP_068886818.1 or WP_068887365.1 or WP_078055410.1 or WP_078055413.1

24. Murein lytic transglycosylase (murein4p3p) (periplasm) (MLTGY2pp)
   Two linked disacharide tetrapeptide and tripeptide murein units (uncrosslinked, middle of chain) => N-Acetyl-D-glucosamine(anhydrous)N-Acetylmuramyl-tripeptide + N-Acetyl-D-glucosamine(anhydrous)N-Acetylmuramyl-tetrapeptide  (periplasm)
   Genes: WP_068886401.1 or WP_068886404.1 or WP_068887391.1 or WP_068887592.1 or WP_078055455.1 or WP_078055459.1

Genes: WP_068885914.1, WP_068885466.1, WP_068886282.1, WP_068886122.1, WP_068889317.1, WP_068885863.1, WP_068886818.1, WP_068887365.1, WP_078055410.1, WP_078055413.1, WP_068886401.1, WP_068886404.1, WP_068887391.1, WP_068887592.1, WP_078055455.1, WP_078055459.1, WP_068886127.1